# Fluorobenzoate degradation - Rhodoluna lacicola
KEGG pathway rla00364
Organism: Rhodoluna lacicola (Prokaryotes > Bacteria > Actinomycetota > Rhodoluna)
The steps and any description are KEGG's general ones. This genome's genes are matched to them by orthology.
Class: Metabolism > Xenobiotics biodegradation and metabolism

[Reactions]
* 5-Fluoromuconolactone => 2-Maleylacetate. 5-Fluoromuconolactone + H2O <=> 2-Maleylacetate + Hydrofluoric acid (R08120, EC 3.1.1.45). Catalysed by carboxymethylenebutenolidase: Rhola_00000940.
* 4-Fluoromuconolactone => 2-Maleylacetate. 4-Fluoromuconolactone + H2O <=> 2-Maleylacetate + Hydrofluoric acid (R08121, EC 3.1.1.45). Catalysed by carboxymethylenebutenolidase: Rhola_00000940.
